# Photosynthesis > photorespiration > glycine decarboxylase complex > dihydrolipoyl dehydrogenase component L-protein

Organism: Medicago truncatula
Source: MapMan bin assignment (PLAZA 5.0)

Genes assigned to this bin (1):
- Medtr4g123070

Identifier: 1.3.4.3
Parent bin: Photosynthesis > photorespiration > glycine decarboxylase complex
